L-histidine biosynthesis in Enterococcus faecium DO

Class: Amino-acid biosynthesis. Proteins placed by automatic annotation (unreviewed entries).

Sub-pathway: L-histidine from 5-phospho-alpha-D-ribose 1-diphosphate
Step 8 of 9: histidinol-phosphatase (EC 3.1.3.15). Genes: HMPREF0351_11919 (Q3XXK2)
  L-histidinol phosphate + H2O = L-histidinol + phosphate [RHEA:14465]
